# Biosynthesis of various plant secondary metabolites - Candidiatus Paracoxiella cheracis
KEGG pathway cchr00999
Organism: Candidiatus Paracoxiella cheracis (Prokaryotes > Bacteria > other Gammaproteobacteria > Paracoxiella)
Genes are placed on KEGG's reference pathway by orthology. The organism may not use every step.
Only part of this genome's gene assignments is listed here.
Class: Metabolism > Biosynthesis of other secondary metabolites

Reactions:
* L-Methionine => S-Adenosyl-L-methionine. Orthophosphate + Diphosphate + S-Adenosyl-L-methionine <=> ATP + L-Methionine + H2O (R00177, EC 2.5.1.6). Catalysed by S-adenosylmethionine synthetase: metK (ACJMKR_11560).
* 3-Dehydroshikimate => 3,5-Dehydroshikimate. 3-Dehydroshikimate + NADP+ <=> 3,5-Dehydroshikimate + NADPH + H+ (R12885, EC 1.1.1.25). Catalysed by shikimate dehydrogenase: aroE (ACJMKR_00450).
